EMBL GEMs Saccharomonospora marina XMU15: Lysine metabolism
Organism: Saccharomonospora marina XMU15
6 reactions and 5 genes.
The model file names no subsystems; reactions are grouped by the subsystem or pathway that their identifiers have in BiGG, VMH, KEGG or MetaCyc, so a group may be only a fragment of its pathway.

1. Lysine oxygenase (LYSMO), EC 1.13.12.2
   L-Lysine + O2 -> CO2 + H+ + H2O + 5-Aminopentanamide  (cytosol)
   Genes: WP_009154669.1

2. APENTAMAH, EC 3.5.1.30
   H2O + 5-Aminopentanamide -> 5-Aminopentanoate + Ammonia  (cytosol)

3. 5-aminopentanoate:2-oxoglutarate aminotransferase (APTNAT), EC 2.6.1.48
   2-Oxoglutarate + 5-Aminopentanoate <-> L-Glutamate + 5-Oxopentanoate  (cytosol)
   Genes: WP_009155867.1

4. Glutarate-semialdehyde:NAD+ oxidoreductase (OXPTNDH), EC 1.2.1.20
   H2O + NAD+ + 5-Oxopentanoate -> 2 H+ + NADH + Glutarate  (cytosol)
   Genes: WP_009155619.1 or WP_009155866.1

5. Glutaryl-CoA synthetase (GLCOAS), EC 6.2.1.6
   ATP + CoA + Glutarate -> ADP + Phosphate + Glutaryl-CoA  (cytosol)

6. Glutaryl-CoA dehydrogenase (citosol) (GLUTCOADHc), EC 1.3.99.7
   FAD + H+ + Glutaryl-CoA -> Crotonoyl-CoA + CO2 + FADH2  (cytosol)
   Genes: WP_009152901.1

Genes: WP_009155867.1, WP_009152901.1, WP_009154669.1, WP_009155619.1, WP_009155866.1